MapMan bin: Chromatin organisation > DNA methylation > ROS1-mediated DNA demethylation > ROS1-recruitment complex > transposon-derived factor HDP1
Species: Eragrostis curvula
Database: MapMan bin assignment (PLAZA 5.0)
Identifier: 12.5.3.2.4
Parent bin: Chromatin organisation > DNA methylation > ROS1-mediated DNA demethylation > ROS1-recruitment complex

Genes assigned to this bin (1):
- EJB05_39668
